3,4-dihydroxybenzoate biosynthesis in Boseongicola aestuarii

Class: Aromatic compound metabolism. Proteins placed by automatic annotation (unreviewed entries).

Sub-pathway: 3,4-dihydroxybenzoate from 3-dehydroquinate
Step 2 of 2: 3-dehydroshikimate dehydratase (EC 4.2.1.118). Genes: hpd_2 (BOA8489_03610, A0A238J4C3)
  3-dehydroshikimate = 3,4-dihydroxybenzoate + H2O [RHEA:24848]
